Organism: Tahibacter aquaticus. Proteins placed by automatic annotation (unreviewed entries).

Sub-pathway: GDP-alpha-D-mannose from alpha-D-mannose 1-phosphate (GTP route)
Step 1 of 1: mannose-1-phosphate guanylyltransferase (EC 2.7.7.13). Genes: DFR29_10124 (A0A4V3DNH1)
  alpha-D-mannose 1-phosphate + GTP + H(+) = GDP-alpha-D-mannose + diphosphate [RHEA:15229]

Pathway: GDP-alpha-D-mannose biosynthesis (nucleotide-sugar biosynthesis) in Tahibacter aquaticus.
